Pathway: Protein processing in endoplasmic reticulum - Drosophila navojoa
KEGG pathway dnv04141
Organism: Drosophila navojoa (Eukaryotes > Animals > Insects > Diptera)
Genes are placed on KEGG's reference pathway by orthology. The organism may not use every step.
Class: Genetic Information Processing > Folding, sorting and degradation

The endoplasmic reticulum (ER) is a subcellular organelle where proteins are folded with the help of lumenal chaperones. Newly synthesized peptides enter the ER via the sec61 pore and are glycosylated. Correctly folded proteins are packaged into transport vesicles that shuttle them to the Golgi complex. Misfolded proteins are retained within the ER lumen in complex with molecular chaperones. Proteins that are terminally misfolded bind to BiP and are directed toward degradation through the proteasome in a process called ER-associated degradation (ERAD). Accumulation of misfolded proteins in the ER causes ER stress and activates a signaling pathway called the unfolded protein response (UPR). In certain severe situations, however, the protective mechanisms activated by the UPR are not sufficient to restore normal ER function and cells die by apoptosis.

Interactions and regulation (reference wiring, genes placed by orthology)
Key: -> activation, -| inhibition, => induced expression, =| repressed expression, --- binding, -+- dissociation, ..> indirect effect, -/- lost interaction, ... state change.
Sec13/Sec31 --- Sec23/Sec24CD/Sec24AB; Sar1
115563324 [PREB] -> Sar1
Ero1L -> Pdi group (Pdi, CaBP1, wbl, prtp, 108658799 [PDIA6], 115563000 [TXNDC5])
108651901 [BCAP31] --- the complex of l(1)G0320 group (l(1)G0320, SsRbeta, Tapdelta, 115562957 [SSR3]) + Sec61alpha group (Sec61alpha, Sec61beta, Sec61gamma, 108653270 [SEC61G])
Svip -| Gint3 group (Gint3, p47, 108650905 [UBXN1_4], 108650898 [UBXN1_4], 108654935 [NSFL1C]); Npl4
Svip --- TER94
Gint3 group --- TER94
Npl4 --- TER94; Ufd1
PEK -> eIF2alpha (phosphorylation)
eIF2alpha -> crc
wfs1 -| Atf6
Ire1 -> Xbp1
Ask1 -> hep
hep -> bsk

Genes
Sec61alpha (115563309): protein transport protein Sec61 subunit alpha [K10956]
Sec61beta (115564993): protein transport protein Sec61 subunit beta [K09481]
108653270: protein transport protein Sec61 subunit gamma [K07342]
Sec61gamma (108655817): protein transport protein Sec61 gamma-2 subunit [K07342]
Trp1 (115562640): translocation protein SEC62 isoform X1 [K12275]
Sec63 (108651501): translocation protein SEC63 homolog [K09540]
115563045: dolichyl-diphosphooligosaccharide--protein glycosyltransferase subunit 1 [K12666]
OstDelta (108654891): dolichyl-diphosphooligosaccharide--protein glycosyltransferase subunit 2 [K12667]
Dad1 (115563601): dolichyl-diphosphooligosaccharide--protein glycosyltransferase subunit DAD1 [K12668]
Ost48 (108656973): dolichyl-diphosphooligosaccharide--protein glycosyltransferase 48 kDa subunit [K12670]
Stt3B (108659419): dolichyl-diphosphooligosaccharide--protein glycosyltransferase subunit STT3B [K07151; EC 2.4.99.18]
Stt3A (108655468): dolichyl-diphosphooligosaccharide--protein glycosyltransferase subunit STT3A [K07151; EC 2.4.99.18]
Ostgamma (108649912): tumor suppressor candidate 3 [K19478]
108650001: putative oligosaccharyltransferase complex subunit CG9662 [K26501]
kud (108651299): transmembrane protein 258 [K26502]
GCS1 (115565244): mannosyl-oligosaccharide glucosidase GCS1 [K01228; EC 3.2.1.106]
alt (108659807): ribosome-binding protein 1 isoform X1 [K14000]
Sil1 (115561822): nucleotide exchange factor SIL1 [K14001]
Grp170 (115564352): hypoxia up-regulated protein 1 [K09486]
Hsc70-3 (108656817): endoplasmic reticulum chaperone BiP [K09490; EC 5.6.1.10]
shv (115561993): dnaJ homolog shv [K09517]
108656769: uncharacterized protein F54F2.9 [K09521]
P58IPK (108660309): dnaJ homolog subfamily C member 3 [K09523]
Gp93 (108660127): endoplasmin [K09487]
GCS2alpha (108656017): neutral alpha-glucosidase AB [K05546; EC 3.2.1.207]
GCS2beta (115564128): glucosidase 2 subunit beta [K08288]
Cnx99A (108660170): calnexin [K08054]
ERp60 (108654366): protein disulfide-isomerase A3 [K08056; EC 5.3.4.1]
Calr (108659804): calreticulin [K08057]
alpha-Man-Ia (115563934): mannosyl-oligosaccharide alpha-1,2-mannosidase IA [K01230; EC 3.2.1.113]
alpha-Man-Ib (108656217): endoplasmic reticulum mannosyl-oligosaccharide 1,2-alpha-mannosidase [K23741; EC 3.2.1.209]
108660271: vesicular integral-membrane protein VIP36 [K10082]
ergic53 (108650630): protein ERGIC-53 [K10080]
115563324: prolactin regulatory element-binding protein [K14003]
Sar1 (108658153): GTP-binding protein SAR1b [K07953; EC 3.6.5.-]
Sec13 (115562822): protein SEC13 homolog [K14004]
Sec31 (108653388): protein transport protein Sec31A isoform X1 [K14005]
Sec23 (115562280): protein transport protein Sec23A isoform X1 [K14006]
Sec24CD (108649480): protein transport protein Sec24C [K14007]
Sec24AB (108653846): protein transport protein Sec24A [K14007]
Uggt (115564162): UDP-glucose:glycoprotein glucosyltransferase [K11718; EC 2.4.1.-]
Edem1 (108656918): ER degradation-enhancing alpha-mannosidase-like protein 2 [K10085]
Edem2 (115563057): ER degradation-enhancing alpha-mannosidase-like protein 3 isoform X1 [K10086]
Pdi (108651433): protein disulfide-isomerase [K09580; EC 5.3.4.1]
108658799: protein disulfide-isomerase A6 homolog isoform X1 [K09584; EC 5.3.4.1]
CaBP1 (115563234): protein disulfide-isomerase A6 homolog [K09584; EC 5.3.4.1]
wbl (108653690): protein windbeutel [K09586]
115563000: thioredoxin domain-containing protein 5-like [K13984; EC 5.3.4.1]
prtp (108657124): thioredoxin domain-containing protein 5 homolog [K13984; EC 5.3.4.1]
Ero1L (108658576): ero1-like protein [K10950; EC 1.8.4.-]
115563146: endoplasmic reticulum lectin 1 [K14008]
l(1)G0320 (108655533): translocon-associated protein subunit alpha [K13249]
SsRbeta (115564312): translocon-associated protein subunit beta [K13250]
115562957: translocon-associated protein subunit gamma [K13251]
Tapdelta (108654768): translocon-associated protein subunit delta [K04571]
108651901: B-cell receptor-associated protein 31 [K14009]
TRAM (108657306): translocating chain-associated membrane protein 1 [K14010]
Der-1 (108658082): derlin-1 [K11519]
Der-2 (108660038): derlin-2 [K13989]
108650905: UBX domain-containing protein 1 [K24348]
108650898: UBX domain-containing protein 4 isoform X1 [K24348]
Gint3 (108654209): UBX domain-containing protein 6 [K14011]
108654935: NSFL1 cofactor p47 [K14012]
p47 (108653534): NSFL1 cofactor p47 [K14012]
Svip (108651364): small VCP/p97-interacting protein [K14014]
TER94 (108653274): transitional endoplasmic reticulum ATPase TER94 isoform X1 [K13525]
Npl4 (108659755): nuclear protein localization protein 4 homolog isoform X1 [K14015]
Ufd1 (108650697): ubiquitin fusion degradation protein 1 homolog isoform X1 [K14016]
Hsc70-2 (115562272): heat shock 70 kDa protein cognate 2 [K03283]
115565506: major heat shock 70 kDa protein Ba [K03283]
Hsc70-4 (108650444): heat shock 70 kDa protein cognate 4 [K03283]
Hsc70-1 (108650680): heat shock 70 kDa protein cognate 1 [K03283]
108658722: heat shock protein 68 [K03283]
Droj2 (108659579): dnaJ homolog subfamily A member 4 [K09502]
DnaJ-H (108649832): dnaJ homolog subfamily A member 2 [K09503]
108659212: dnaJ homolog subfamily B member 12 [K09518]
108653287: dnaJ homolog subfamily B member 1 [K09518]
Csp (108651849): dnaJ homolog subfamily C member 5 homolog isoform X1 [K09525]
Hsp83 (108650751): heat shock protein 83 [K04079]
Hsp110 (108651228): heat shock 70 kDa protein 4 isoform X1 [K09485]
115563891: BAG family molecular chaperone regulator 2 isoform X1 [K09556]
108652551: hsp70 nucleotide exchange factor fes1 [K09562]
l(2)efl (108654377): protein lethal(2)essential for life [K09542]
Yod1 (108651196): ubiquitin thioesterase OTU1 [K13719; EC 3.1.2.-]
Plap (108649483): phospholipase A-2-activating protein [K14018]
Rad23 (108655398): UV excision repair protein RAD23 homolog B isoform X1 [K10839]
108658899: UV excision repair protein rhp23 [K10839]
108658927: ubiquilin-4 [K04523]
Ubqn (115564291): ubiquilin-1 [K04523]
Pngl (108655087): peptide-N(4)-(N-acetyl-beta- glucosaminyl)asparagine amidase [K01456; EC 3.5.1.52]
Ube4B (115563507): ubiquitin conjugation factor E4 B [K10597; EC 2.3.2.27]
PEK (108660208): eukaryotic translation initiation factor 2-alpha kinase isoform X1 [K08860; EC 2.7.11.1]
eIF2alpha (108656994): eukaryotic translation initiation factor 2 subunit 1 [K03237]
crc (108658875): activating transcription factor of chaperone isoform X1 [K04374]
Atf6 (108652938): uncharacterized protein LOC108652938 [K09054]
wfs1 (108651586): wolframin [K14020]
S1P (108650338): membrane-bound transcription factor site-1 protease [K08653; EC 3.4.21.112]
S2P (108654811): membrane-bound transcription factor site-2 protease [K07765; EC 3.4.24.85]
Xbp1 (108655016): LOW QUALITY PROTEIN: uncharacterized protein LOC108655016 [K09027]
Ire1 (108657378): serine/threonine-protein kinase/endoribonuclease IRE1 [K08852; EC 2.7.11.1, 3.1.26.-]
Ask1 (108657357): mitogen-activated protein kinase kinase kinase 15 [K04426; EC 2.7.11.25]
hep (108656874): dual specificity mitogen-activated protein kinase kinase hemipterous isoform X1 [K04431; EC 2.7.12.2]
bsk (108649583): stress-activated protein kinase JNK [K04440; EC 2.7.11.24]
108651711: E3 ubiquitin-protein ligase MARCH6 [K10661; EC 2.3.2.27]
108659887: ubiquitin-conjugating enzyme E2 J2 [K04554; EC 2.3.2.23]
Ubc87F (108658940): ubiquitin-conjugating enzyme E2 G1 [K10575; EC 2.3.2.23]
Ube2g1 (115562814): ubiquitin-conjugating enzyme E2 G1 isoform X1 [K10575; EC 2.3.2.23]
Ubc7 (108657315): ubiquitin-conjugating enzyme E2 G2 [K04555; EC 2.3.2.23]
sip3 (108653719): E3 ubiquitin-protein ligase HRD1 isoform X1 [K10601; EC 2.3.2.27]
108656543: E3 ubiquitin-protein ligase RNF185 [K10666; EC 2.3.2.27]
Hrd3 (108658957): protein sel-1 homolog 1 [K14026]
STUB1 (108649508): E3 ubiquitin-protein ligase CHIP [K09561; EC 2.3.2.27]
eff (108652400): ubiquitin-conjugating enzyme E2-17 kDa [K06689; EC 2.3.2.23]
108650110: ubiquitin-conjugating enzyme E2-17 kDa-like [K06689; EC 2.3.2.23]
park (115563451): E3 ubiquitin-protein ligase parkin isoform X1 [K04556; EC 2.3.2.31]
108655043: RING-box protein 1-like [K03868; EC 2.3.2.32]
Roc1a (108656193): RING-box protein 1A [K03868; EC 2.3.2.32]
Roc1b (108651181): RING-box protein 1B [K03868; EC 2.3.2.32]
115562720: RING-box protein 1-like [K03868; EC 2.3.2.32]
Cul1 (108654970): cullin homolog 1 [K03347]
108651993: S-phase kinase-associated protein 1 [K03094]
SkpB (108655232): S-phase kinase-associated protein 1 [K03094]
108657096: S-phase kinase-associated protein 1-like [K03094]
115564666: E3 ubiquitin ligase complex SCF subunit sconC [K03094]
